Organism: Triticum dicoccoides
Source: MapMan bin assignment (PLAZA 5.0)

Genes assigned to this bin (1):
- LOC119324828 (T-complex protein 1 subunit zeta 1)

MapMan bin: Cytoskeleton organisation > actin and tubulin folding > CCT chaperonin folding complex > subunit zeta (CCT6)
Identifier: 20.3.1.6
Parent bin: Cytoskeleton organisation > actin and tubulin folding > CCT chaperonin folding complex
